One subsystem of EMBL GEMs Microbacterium esteraromaticum B Mb 05 01, a genome-scale metabolic model of Microbacterium esteraromaticum B Mb 05 01: 86 reactions and 72 genes.
The model file names no subsystems; reactions are grouped by the subsystem or pathway that their identifiers have in BiGG, VMH, KEGG or MetaCyc, so a group may be only a fragment of its pathway.

reaction | equation | compartment | EC | gene rule | PMID
S-Propane-1,2-diol facilitated transport | (S)-Propane-1,2-diol [extracellular space] <=> (S)-Propane-1,2-diol [cytosol] | several | - | - | -
2hh24dd hydratase | H2O + 2-Hydroxyhepta-2-4-dienedioate => 2,4-Dihydroxyhept-2-enedioate | cytosol | - | WP_087130524.1 | -
2,4-dihydroxyhept-2-ene-1,7-dioic acid aldolase | 2,4-Dihydroxyhept-2-enedioate => Pyruvate + Succinic semialdehyde | cytosol | 4.1.2.52 | WP_087130523.1 | -
Methylisocitrate lyase | Methylisocitrate <=> Pyruvate + Succinate | cytosol | 4.1.3.30 | WP_087132248.1 | -
3-hydroxycinnamate hydroxylase | 3-hydroxycinnamic acid + H+ + NADH + O2 => 2,3-dihydroxicinnamic acid + H2O + NAD+ | cytosol | 1.14.13.127 | WP_087133133.1 | -
2,3-dihydroxycinnamate 1,2-dioxygenase | 2,3-dihydroxicinnamic acid + O2 => H+ + 2-hydroxy-6-ketononatrienedioate | cytosol | 1.13.11.16 | - | -
2-hydroxy-6-ketononotrienedioate hydrolase | H2O + 2-hydroxy-6-ketononatrienedioate => Fumarate + H+ + 2-Oxopent-4-enoate | cytosol | 3.7.1.14 | WP_087131224.1 | -
2-oxopent-4-enoate hydratase | H2O + 2-Oxopent-4-enoate => 4-Hydroxy-2-oxopentanoate | cytosol | 4.2.1.80 | WP_087130524.1 | -
4-hydroxy-2-oxopentanoate aldolase | 4-Hydroxy-2-oxopentanoate => Acetaldehyde + Pyruvate | cytosol | 4.1.3.39 | - | -
Aldehyde dehydrogenase (acetaldehyde, NAD) | Acetaldehyde + H2O + NAD+ => Acetate + 2 H+ + NADH | cytosol | 1.2.1.5 | WP_087132379.1 or WP_087132938.1 | -
N-acetylmuramate 6-phosphate hydrolase | N-acetylmuramate 6-phosphate + H2O => N-Acetyl-D-glucosamine 6-phosphate + D-Lactate | cytosol | 4.2.1.126 | WP_087131282.1 | -
N-acetylglucosamine-6-phosphate deacetylase | N-Acetyl-D-glucosamine 6-phosphate + H2O => Acetate + D-Glucosamine 6-phosphate | cytosol | 3.5.1.25 | WP_087130519.1 | -
Glucosamine-6-phosphate deaminase | D-Glucosamine 6-phosphate + H2O => D-Fructose 6-phosphate + Ammonium | cytosol | 3.5.99.6 | WP_087130514.1 or WP_087132046.1 | -
Mannitol-1-phosphate 5-dehydrogenase | D-Mannitol 1-phosphate + NAD+ <=> D-Fructose 6-phosphate + H+ + NADH | cytosol | 1.1.1.17 | WP_087131356.1 | -
Mannose-6-phosphate isomerase | D-Mannose 6-phosphate <=> D-Fructose 6-phosphate | cytosol | 5.3.1.8 | WP_087130733.1 | -
N-acetylmannosamine 6-phosphate epimerase | N-Acetyl-D-mannosamine 6-phosphate <=> N-Acetyl-D-glucosamine 6-phosphate | cytosol | 5.1.3.9 | WP_087129949.1 | -
Adenosine hydrolase | Adenosine + H2O => Adenine + D-Ribose | cytosol | 3.2.2.8 | WP_087131302.1 | -
Ribokinase | ATP + D-Ribose => ADP + H+ + Alpha-D-Ribose 5-phosphate | cytosol | 2.7.1.15 | WP_087130003.1 or WP_087132218.1 | -
Aldehyde dehydrogenase (phenylacetaldehyde, NAD) | H2O + NAD+ + Phenylacetaldehyde <=> 2 H+ + NADH + Phenylacetic acid | cytosol | 1.2.1.5 | WP_087130529.1 | -
Phenylacetate-CoA ligase | ATP + CoA + Phenylacetic acid => AMP + Phenylacetyl-CoA + Diphosphate | cytosol | 6.2.1.30 | WP_087130177.1 or WP_087132376.1 | -
Ring 1,2-phenylacetyl-CoA epoxidase (NADPH) | H+ + NADPH + O2 + Phenylacetyl-CoA => H2O + NADP+ + Ring 1,2-epoxyphenylacetyl-CoA | cytosol | - | (WP_087130542.1 and WP_087130543.1 and WP_087130545.1 and WP_087132387.1 and WP_087132388.1) or (WP_087130543.1 and WP_087130545.1 and WP_087132387.1 and WP_087132388.1 and WP_087132389.1) | -
Ring 1,2-epoxyphenylacetyl-CoA isomerase (oxepin-CoA forming) | Ring 1,2-epoxyphenylacetyl-CoA <=> 2-oxepin-2(3H)-ylideneacetyl-CoA | cytosol | - | WP_087130541.1 | -
Oxepin-CoA hydrolase/ 3-oxo-5,6-dehydrosuberyl-CoA semialdehyde dehydrogenase (NADP+) | 2-oxepin-2(3H)-ylideneacetyl-CoA + 2 H2O + NADP+ => 3-oxo-5,6-dehydrosuberyl-CoA + 2 H+ + NADPH | cytosol | - | WP_087132422.1 | -
3-oxo-5,6-dehydrosuberyl-CoA thiolase | 3-oxo-5,6-dehydrosuberyl-CoA + CoA => 2,3-dehydroadipyl-CoA + Acetyl-CoA | cytosol | 2.3.1.223 | WP_087130541.1 and WP_087130555.1 | -
2,3-dehydroadipyl-CoA hydratase | 2,3-dehydroadipyl-CoA + H2O <=> (3S)-3-Hydroxyadipyl-CoA | cytosol | 4.2.1.17 | WP_087130163.1 or WP_087132382.1 | -
3-hydroxyadipyl-CoA dehydrogenase (NAD+) | (3S)-3-Hydroxyadipyl-CoA + NAD+ <=> H+ + NADH + 3-Oxoadipyl-CoA | cytosol | 1.1.1.35 | - | -
Aldehyde dehydrogenase (butanal, NAD) | Butanal + H2O + NAD+ => Butyrate (n-C4:0) + 2 H+ + NADH | cytosol | - | WP_087132379.1 | -
Butyraldehyde:ferredoxin oxidoreductase | Butanal + H2O + Ferredoxin (oxidized form 4:2) <=> Butyrate (n-C4:0) + 3 H+ + Ferredoxin (reduced form 4:2) | cytosol | - | - | -
Pyruvate synthase | 2-Oxobutanoate + CoA + Ferredoxin (oxidized form 4:2) <=> CO2 + H+ + Propanoyl-CoA + Ferredoxin (reduced form 4:2) | cytosol | - | - | -
3-methyl-2-oxobutanoate dehydrogenase (ferredoxin) | 3-Methyl-2-oxobutanoate + CoA + Ferredoxin (oxidized form 4:2) <=> CO2 + H+ + Isobutyryl-CoA + Ferredoxin (reduced form 4:2) | cytosol | - | - | -
3-methyl-2-oxopentanoate dehydrogenase (ferredoxin) | (S)-3-Methyl-2-oxopentanoate + CoA + Ferredoxin (oxidized form 4:2) <=> CO2 + H+ + 2-Methylbutanoyl-CoA + Ferredoxin (reduced form 4:2) | cytosol | - | - | -
2-methylcitrate synthase | H2O + Oxaloacetate + Propanoyl-CoA => 2-Methylcitrate + CoA + H+ | cytosol | 2.3.3.5 | - | -
2-methylcitrate dehydratase | 2-Methylcitrate => Cis-2-Methylaconitate + H2O | cytosol | 4.2.1.79 | WP_087132247.1 | -
2-methylisocitrate dehydratase | Cis-2-Methylaconitate + H2O <=> Methylisocitrate | cytosol | 4.2.1.99 | - | -
L-arabinose isomerase | L-Arabinose <=> L-Ribulose | cytosol | 5.3.1.4 | - | -
L-ribulokinase (L-ribulose) | ATP + L-Ribulose => ADP + H+ + L-Ribulose 5-phosphate | cytosol | 2.7.1.16 | WP_087132836.1 | -
L-ribulose-phosphate 4-epimerase | L-Ribulose 5-phosphate <=> D-Xylulose 5-phosphate | cytosol | 5.1.3.4 | WP_087130043.1 | -
Arginine deiminase | L-Arginine + H2O => L-Citrulline + Ammonium | cytosol | 3.5.3.6 | WP_087132270.1 | -
6-phospho-beta-glucosidase | H2O + 6pgg c => D-Glucose 6-phosphate + D-Glucose | cytosol | - | WP_087132487.1 | -
Phosphoglucomutase | D-Glucose 1-phosphate <=> D-Glucose 6-phosphate | cytosol | 5.4.2.5 | WP_087133043.1 | -
Alpha,alpha-trehalose-phosphate synthase (UDP-forming) | D-Glucose 6-phosphate + UDPglucose => H+ + Alpha,alpha'-Trehalose 6-phosphate + UDP | cytosol | 2.4.1.15 | WP_087131013.1 | -
Trehalose-phosphatase | H2O + Alpha,alpha'-Trehalose 6-phosphate => Phosphate + Trehalose | cytosol | 3.1.3.12 | WP_087131016.1 or (WP_087129530.1 and WP_087131016.1) | -
Maltose trehalose isomerase | Trehalose <=> Maltose | cytosol | 5.4.99.16 | WP_087129694.1 | -
Cytidine hydrolase | Cytidine + H2O => Cytosine + D-Ribose | cytosol | 3.2.2.8 | WP_087130032.1 or WP_087131302.1 | -
Deoxyribokinase | ATP + Deoxyribose => 2-Deoxy-D-ribose 5-phosphate + ADP + H+ | cytosol | 2.7.1.15 | WP_087130003.1 | -
Deoxyribose-phosphate aldolase | 2-Deoxy-D-ribose 5-phosphate => Acetaldehyde + Glyceraldehyde 3-phosphate | cytosol | 4.1.2.4 | WP_087129801.1 | -
L-fucose isomerase | L-Fucose <=> L-fuculose | cytosol | 5.3.1.3 | WP_087132858.1 | -
L-fuculokinase | ATP + L-fuculose => ADP + L-Fuculose 1-phosphate + H+ | cytosol | 2.7.1.51 | - | -
L-fuculose 1-phosphate aldolase | L-Fuculose 1-phosphate <=> Dihydroxyacetone phosphate + L-Lactaldehyde | cytosol | 4.1.2.17 | WP_087132110.1 | -
Glycerol-3-phosphate dehydrogenase (NADP) | Glycerol 3-phosphate + NADP+ <=> Dihydroxyacetone phosphate + H+ + NADPH | cytosol | 1.1.1.94 | WP_087129743.1 | -
Lactaldehyde dehydrogenase | H2O + L-Lactaldehyde + NAD+ => 2 H+ + L-Lactate + NADH | cytosol | 1.2.1.22 | WP_087132379.1 | -
Formyl-CoA Transferase | Formyl-CoA + Oxalate <=> Formate + Oxalyl-CoA | cytosol | 2.8.3.16 | WP_087133237.1 | -
Fructose-1-phosphate kinase | ATP + D-Fructose 1-phosphate => ADP + D-Fructose 1,6-bisphosphate + H+ | cytosol | 2.7.1.56 | WP_087131926.1 or WP_087132049.1 or WP_087132222.1 | -
A-galactosidase (melibiose) | H2O + Melibiose => D-Galactose + D-Glucose | cytosol | 3.2.1.22 | WP_087130388.1 or WP_087132195.1 | -
Galactokinase | ATP + D-Galactose <=> ADP + Alpha-D-Galactose 1-phosphate + H+ | cytosol | 2.7.1.6 | WP_087133057.1 | -
Gluconokinase | ATP + D-Gluconate => 6-Phospho-D-gluconate + ADP + H+ | cytosol | 2.7.1.12 | WP_087130023.1 or WP_087130049.1 | -
Glucuronate isomerase (D-glucuronate) | D-Glucuronate <=> D-Fructuronate | cytosol | 5.3.1.12 | - | -
Mannonate oxidoreductase | D-Mannonate + NAD+ <=> D-Fructuronate + H+ + NADH | cytosol | 1.1.1.57 | WP_087132221.1 | -
Hexokinase (D-fructose:ATP) | ATP + D-Fructose => ADP + D-Fructose 6-phosphate + H+ | cytosol | 2.7.1.4 | WP_087132429.1 | -
Hydroxypyruvate isomerase | Hydroxypyruvate <=> 2-Hydroxy-3-oxopropanoate | cytosol | 5.3.1.22 | WP_087132101.1 | -
Tartronate semialdehyde reductase | 2-Hydroxy-3-oxopropanoate + H+ + NADH <=> (R)-Glycerate + NAD+ | cytosol | 1.1.1.60 | - | -
Hydroxypyruvate reductase (NADH) | H+ + Hydroxypyruvate + NADH => (R)-Glycerate + NAD+ | cytosol | 1.1.1.81 | WP_087132833.1 | -
Hydroxypyruvate reductase (NADPH) | H+ + Hydroxypyruvate + NADPH => (R)-Glycerate + NADP+ | cytosol | 1.1.1.81 | WP_087132833.1 | -
Ketoinositol reductase | Myo-Inositol + NADP+ <=> H+ + NADPH + 2-Inosose | cytosol | - | WP_087131904.1 | -
B-galactosidase | H2O + Lactose => D-Galactose + D-Glucose | cytosol | 3.2.1.23 | WP_087132652.1 | -
B-galactosidase | H2O + Lactose => D-Galactose + D-Glucose | periplasm | 3.2.1.23 | WP_087132652.1 | -
Maltodextrin glucosidase (maltoheptaose) | H2O + Maltoheptaose => D-Glucose + Maltohexaose | cytosol | 3.2.1.20 | WP_087130388.1 or WP_087132195.1 | -
Maltodextrin glucosidase (maltohexaose) | H2O + Maltohexaose => D-Glucose + Maltopentaose | cytosol | 3.2.1.20 | WP_087130388.1 or WP_087132195.1 | -
Maltodextrin glucosidase (maltopentaose) | H2O + Maltopentaose => D-Glucose + Maltotetraose | cytosol | 3.2.1.74 | WP_087130388.1 or WP_087132195.1 | -
Maltodextrin glucosidase (maltotetraose) | H2O + Maltotetraose => D-Glucose + Maltotriose | cytosol | - | WP_087130388.1 or WP_087132195.1 | -
Maltodextrin glucosidase (maltotriose) | H2O + Maltotriose => D-Glucose + Maltose | cytosol | 3.2.1.20 | WP_087130388.1 or WP_087132195.1 | -
D-mannonate hydrolyase | D-Mannonate => 2-Dehydro-3-deoxy-D-gluconate + H2O | cytosol | 4.2.1.8 | - | -
2-dehydro-3-deoxygluconokinase | 2-Dehydro-3-deoxy-D-gluconate + ATP => 2-Dehydro-3-deoxy-D-gluconate 6-phosphate + ADP + H+ | cytosol | 2.7.1.45 | - | -
Phosphoglycolate phosphatase | 2-Phosphoglycolate + H2O => Glycolate + Phosphate | cytosol | 3.1.3.18 | WP_087131960.1 | -
Glycolate oxidase | Glycolate + Ubiquinone-8 => Glyoxylate + Ubiquinol-8 | cytosol | - | WP_087132211.1 | -
Glycolate oxidase | Glycolate + Menaquinone 8 => Glyoxylate + Menaquinol 8 | cytosol | - | WP_087132211.1 | -
Glycolate oxidase | 2-Demethylmenaquinone 8 + Glycolate => 2-Demethylmenaquinol 8 + Glyoxylate | cytosol | - | WP_087132211.1 | -
Phosphomannomutase | D-Mannose 1-phosphate <=> D-Mannose 6-phosphate | cytosol | 5.4.2.8 | WP_087131334.1 or WP_087132286.1 | -
Mannose 6-phosphate phosphatase | H2O + D-Mannose 6-phosphate => D-Mannose + Phosphate | cytosol | - | WP_087132329.1 | -
Hexokinase (D-mannose:ATP) | ATP + D-Mannose => ADP + H+ + D-Mannose 6-phosphate | cytosol | 2.7.1.7 | - | -
UDPglucose 4-epimerase | UDPglucose <=> UDPgalactose | cytosol | 5.1.3.2 | WP_087131366.1 or WP_087133058.1 | -
Uridine hydrolase | H2O + Uridine => D-Ribose + Uracil | cytosol | 3.2.2.3 | WP_087130032.1 or WP_087131302.1 | -
Xylose isomerase | D-Xylose <=> D-Xylulose | cytosol | 5.3.1.5 | - | -
Xylulokinase | ATP + D-Xylulose => ADP + H+ + D-Xylulose 5-phosphate | cytosol | 2.7.1.17 | WP_087132220.1 or WP_087132244.1 | -
Glycerol-3-phosphatase | Glycerol 3-phosphate + H2O => Glycerol + Phosphate | cytosol | 3.1.3.21 | WP_087130559.1 | -
Glycerol kinase | ATP + Glycerol => ADP + Glycerol 3-phosphate + H+ | cytosol | 2.7.1.30 | WP_087129765.1 | -

Subsystem: Alternate Carbon Metabolism